CTP biosynthesis via de novo pathway in Variovorax paradoxus

Class: Pyrimidine metabolism. Proteins placed by automatic annotation (unreviewed entries).

Sub-pathway: UDP from UMP (UMPK route)
Step 1 of 1: UMP kinase (EC 2.7.4.22). Genes: pyrH (VPARA_61250, A0A0H2M6N5)
  UMP + ATP = UDP + ADP [RHEA:24400]

Sub-pathway: CTP from UDP
Step 2 of 2: CTP synthase (glutamine hydrolyzing) (EC 6.3.4.2). Genes: pyrG (VPARA_31060, A0A0H2MFZ8)
  UTP + L-glutamine + ATP + H2O = CTP + L-glutamate + ADP + phosphate + 2 H(+) [RHEA:26426]
  L-glutamine + H2O = L-glutamate + NH4(+) [RHEA:15889]
  UTP + NH4(+) + ATP = CTP + ADP + phosphate + 2 H(+) [RHEA:16597]
